Organism: Candidatus Nitrosotenuis cloacae SAT1, genome GCF_000955905.1 (Nitrososphaerota); 1 of 12 orthologous groups of one pathway present.

- AtpE, FoF1-type ATP synthase, membrane subunit c/Archaeal/vacuolar-type H+-ATPase, subunit K (COG0636; EC 7.1.2.2): SU86_RS08660 (WP_048188780.1, 103 aa)
Not found in this genome: AtpA (COG0056), AtpD (COG0055), AtpG (COG0224), AtpH (COG0712), AtpC (COG0355), AtpB (COG0356), AtpF (COG0711), AtpI (COG3312), AtpZ (COG5336), Atp1 (COG5756), AtpR (COG5757)

Pathway or system: FoF1-type ATP synthase.
